Pathway: Integrated stress response (ISR) signaling pathway - Rickettsia massiliae MTU5
KEGG pathway rms04156
Organism: Rickettsia massiliae MTU5 (Prokaryotes > Bacteria > Alphaproteobacteria > Rickettsia)
Genes are placed on KEGG's reference pathway by orthology. The organism may not use every step.
Class: Cellular Processes > Cell growth and death

## Genes
  dnaK (RMA_0246): molecular chaperone DnaK [K04043]
  groEL (RMA_0997): 60 kDa chaperonin [K04077; EC 5.6.1.7]
  htpG (RMA_1325): molecular chaperone HtpG [K04079]
